Organism: Plasmodium chabaudi chabaudi. Proteins placed by automatic annotation (unreviewed entries).

Other members. Genes: PCHAS_1450000 (A0A4V0KCX7)

Pathway: polypeptide chain elongation (protein biosynthesis) in Plasmodium chabaudi chabaudi.
